One subsystem of EMBL GEMs Algoriella xinjiangensis XJ109, a genome-scale metabolic model of Algoriella xinjiangensis XJ109: 12 reactions and 13 genes.
The model file names no subsystems; reactions are grouped by the subsystem or pathway that their identifiers have in BiGG, VMH, KEGG or MetaCyc, so a group may be only a fragment of its pathway.

1. Oxoglutarate dehydrogenase (dihydrolipoamide S-succinyltransferase), EC 2.3.1.61
   Coenzyme A + S Succinyldihydrolipoamide → Succinyl-CoA + Dihydrolipoamide  (cytosol)
   Genes: WP_092907430.1 or WP_092908121.1

2. Succinyl-CoA synthetase (ADP-forming), EC 6.2.1.5
   ATP + Coenzyme A + Succinate ⇌ ADP + Phosphate + Succinyl-CoA  (cytosol)
   Genes: WP_092907531.1 and WP_092908136.1

3. Fumarase, EC 4.2.1.2
   Fumarate + H2O ⇌ L-Malate  (cytosol)
   Genes: WP_092907780.1

4. Malate dehydrogenase (ubiquinone 8 as acceptor)
   L-Malate + Ubiquinone-8 → Oxaloacetate + Ubiquinol-8  (cytosol)
   Genes: WP_092907028.1

5. Citrate synthase, EC 2.3.3.3
   Acetyl-CoA + H2O + Oxaloacetate → Citrate + Coenzyme A + H+  (cytosol)
   Genes: WP_092908990.1

6. Aconitase, EC 4.2.1.3
   Citrate ⇌ Isocitrate  (cytosol)
   Genes: WP_092909123.1 or WP_092909134.1

7. Aconitase (half-reaction B, Isocitrate hydro-lyase), EC 4.2.1.3
   Cis-Aconitate + H2O ⇌ Isocitrate  (cytosol)
   Genes: WP_092909123.1

8. Isocitrate dehydrogenase (NADP), EC 1.1.1.42
   Isocitrate + Nicotinamide adenine dinucleotide phosphate ⇌ 2-Oxoglutarate + CO2 + Nicotinamide adenine dinucleotide phosphate - reduced  (cytosol)
   Genes: WP_092906624.1

9. 2-Oxogluterate dehydrogenase, EC 2.3.1.61
   2-Oxoglutarate + Coenzyme A + Nicotinamide adenine dinucleotide → CO2 + Nicotinamide adenine dinucleotide - reduced + Succinyl-CoA  (cytosol)
   Genes: WP_092905677.1 and WP_092908121.1 and WP_092908122.1

10. 2 oxoglutarate decarboxylase, EC 4.1.1.71
   2-Oxoglutarate + H+ → CO2 + Succinic semialdehyde  (cytosol)
   Genes: WP_092908122.1 or WP_092908604.1

11. Aconitase (half-reaction A, Citrate hydro-lyase), EC 4.2.1.3
   Citrate ⇌ Cis-Aconitate + H2O  (cytosol)
   Genes: WP_092909123.1

12. Malate dehydrogenase (menaquinone 8 as acceptor)
   L-Malate + Menaquinone 8 → Menaquinol 8 + Oxaloacetate  (cytosol)
   Genes: WP_092907028.1

Genes: WP_092909123.1, WP_092909134.1, WP_092907430.1, WP_092908121.1, WP_092905677.1, WP_092908122.1, WP_092908990.1, WP_092907780.1, WP_092906624.1, WP_092907028.1, WP_092908604.1, WP_092907531.1, WP_092908136.1

Subsystem: Citric Acid Cycle